Transport, Inner Membrane in Altibacter lentus JL2010
Subsystem of EMBL GEMs Altibacter lentus JL2010, a genome-scale metabolic model of Altibacter lentus JL2010. It holds 67 reactions and 14 genes.
The model file names no subsystems; reactions are grouped by the subsystem or pathway that their identifiers have in BiGG, VMH, KEGG or MetaCyc, so a group may be only a fragment of its pathway.

1. 1,2 diacylglycerol transport via flipping (periplasm to cytoplasm, n-C18:0)
   1,2-Diacyl-sn-glycerol (dioctadecanoyl, n-C18:0) [periplasm] → 1,2-Diacyl-sn-glycerol (dioctadecanoyl, n-C18:0) [cytosol]

2. 2-Acyl-sn-glycero-3-phosphatidate (n-C18:0) transporter via facilitated diffusion (periplasm)
   2-octadecanoyl-sn-glycerol 3-phosphate [periplasm] → 2-octadecanoyl-sn-glycerol 3-phosphate [cytosol]

3. 2-Acyl-sn-glycero-3-phosphatidate (n-C18:1) transporter via facilitated diffusion (periplasm)
   2-octadec-11-enoyl-sn-glycerol 3-phosphate [periplasm] → 2-octadec-11-enoyl-sn-glycerol 3-phosphate [cytosol]

4. 2-Acyl-sn-glycero-3-phosphoethanolamine (n-C12:0) transporter via facilitated diffusion (periplasm)
   2-Acyl-sn-glycero-3-phosphoethanolamine (n-C12:0) [periplasm] → 2-Acyl-sn-glycero-3-phosphoethanolamine (n-C12:0) [cytosol]

5. 2-Acyl-sn-glycero-3-phosphoethanolamine (n-C14:0) transporter via facilitated diffusion (periplasm)
   2-Acyl-sn-glycero-3-phosphoethanolamine (n-C14:0) [periplasm] → 2-Acyl-sn-glycero-3-phosphoethanolamine (n-C14:0) [cytosol]

6. 2-Acyl-sn-glycero-3-phosphoethanolamine (n-C14:1) transporter via facilitated diffusion (periplasm)
   2-Acyl-sn-glycero-3-phosphoethanolamine (n-C14:1) [periplasm] → 2-Acyl-sn-glycero-3-phosphoethanolamine (n-C14:1) [cytosol]

7. 2-Acyl-sn-glycero-3-phosphoethanolamine (n-C16:0) transporter via facilitated diffusion (periplasm)
   2-Acyl-sn-glycero-3-phosphoethanolamine (n-C16:0) [periplasm] → 2-Acyl-sn-glycero-3-phosphoethanolamine (n-C16:0) [cytosol]

8. 2-Acyl-sn-glycero-3-phosphoethanolamine (n-C16:1) transporter via facilitated diffusion (periplasm)
   2-Acyl-sn-glycero-3-phosphoethanolamine (n-C16:1) [periplasm] → 2-Acyl-sn-glycero-3-phosphoethanolamine (n-C16:1) [cytosol]

9. 2-Acyl-sn-glycero-3-phosphoethanolamine (n-C18:0) transporter via facilitated diffusion (periplasm)
   2-Acyl-sn-glycero-3-phosphoethanolamine (n-C18:0) [periplasm] → 2-Acyl-sn-glycero-3-phosphoethanolamine (n-C18:0) [cytosol]

10. 2-Acyl-sn-glycero-3-phosphoethanolamine (n-C18:1) transporter via facilitated diffusion (periplasm)
   2-Acyl-sn-glycero-3-phosphoethanolamine (n-C18:1) [periplasm] → 2-Acyl-sn-glycero-3-phosphoethanolamine (n-C18:1) [cytosol]

11. 2-Acyl-sn-glycero-3-phosphoglycerol (n-C12:0) transporter via facilitated diffusion (periplasm)
   2-Acyl-sn-glycero-3-phosphoglycerol (n-C12:0) [periplasm] → 2-Acyl-sn-glycero-3-phosphoglycerol (n-C12:0) [cytosol]

12. 2-Acyl-sn-glycero-3-phosphoglycerol (n-C14:0) transporter via facilitated diffusion (periplasm)
   2-Acyl-sn-glycero-3-phosphoglycerol (n-C14:0) [periplasm] → 2-Acyl-sn-glycero-3-phosphoglycerol (n-C14:0) [cytosol]

13. 2-Acyl-sn-glycero-3-phosphoglycerol (n-C14:1) transporter via facilitated diffusion (periplasm)
   2-Acyl-sn-glycero-3-phosphoglycerol (n-C14:1) [periplasm] → 2-Acyl-sn-glycero-3-phosphoglycerol (n-C14:1) [cytosol]

14. 2-Acyl-sn-glycero-3-phosphoglycerol (n-C16:0) transporter via facilitated diffusion (periplasm)
   2-Acyl-sn-glycero-3-phosphoglycerol (n-C16:0) [periplasm] → 2-Acyl-sn-glycero-3-phosphoglycerol (n-C16:0) [cytosol]

15. 2-Acyl-sn-glycero-3-phosphoglycerol (n-C16:1) transporter via facilitated diffusion (periplasm)
   2-Acyl-sn-glycero-3-phosphoglycerol (n-C16:1) [periplasm] → 2-Acyl-sn-glycero-3-phosphoglycerol (n-C16:1) [cytosol]

16. 2-Acyl-sn-glycero-3-phosphoglycerol (n-C18:0) transporter via facilitated diffusion (periplasm)
   2-Acyl-sn-glycero-3-phosphoglycerol (n-C18:0) [periplasm] → 2-Acyl-sn-glycero-3-phosphoglycerol (n-C18:0) [cytosol]

17. 2-Acyl-sn-glycero-3-phosphoglycerol (n-C18:1) transporter via facilitated diffusion (periplasm)
   2-Acyl-sn-glycero-3-phosphoglycerol (n-C18:1) [periplasm] → 2-Acyl-sn-glycero-3-phosphoglycerol (n-C18:1) [cytosol]

18. 2-oxobutanoate transport out via proton symport (periplasm)
   2-Oxobutanoate [cytosol] + H+ [cytosol] → H+ [periplasm] + 2-Oxobutanoate [periplasm]

19. Acetoacetate transport via proton symport  (periplasm)
   Acetoacetate [periplasm] + H+ [periplasm] ⇌ Acetoacetate [cytosol] + H+ [cytosol]
   Genes: WP_034260341.1

20. D-alanyl-D-alanine (DalaDala) transport via ABC system (periplasm)
   ATP [cytosol] + H2O [cytosol] + D-Alanyl-D-alanine [periplasm] → ADP [cytosol] + D-Alanyl-D-alanine [cytosol] + H+ [cytosol] + Phosphate [cytosol]

21. L-asparate transport via proton symport (3 H) (periplasm)
   L-Aspartate [periplasm] + 3 H+ [periplasm] → L-Aspartate [cytosol] + 3 H+ [cytosol]

22. Butyrate transport via proton symport, reversible (periplasm)
   Butyrate (n-C4:0) [periplasm] + H+ [periplasm] ⇌ Butyrate (n-C4:0) [cytosol] + H+ [cytosol]
   Genes: WP_034260341.1

23. L-Cysteinylglycine (Cys-Gly) transport via ABC system (periplasm)
   ATP [cytosol] + H2O [cytosol] + Cys-Gly [periplasm] → ADP [cytosol] + Cys-Gly [cytosol] + H+ [cytosol] + Phosphate [cytosol]

24. CO2 transporter via diffusion (periplasm)
   CO2 [periplasm] ⇌ CO2 [cytosol]
   Genes: none (spontaneous)

25. Ethanol reversible transport via diffusion (periplasm)
   Ethanol [periplasm] ⇌ Ethanol [cytosol]
   Genes: none (spontaneous)

26. Fatty-acid--CoA ligase (isobutanoate transport via vectoral Co-A coupling)
   ATP [cytosol] + Coenzyme A [cytosol] + H+ [periplasm] + Isobutyrate [periplasm] → AMP [cytosol] + H+ [cytosol] + Diphosphate [cytosol] + Isobutyryl-CoA [cytosol]

27. Iron (II) transport via ABC system (GTP) (periplasm)
   GTP [cytosol] + H2O [cytosol] + Fe2+ [periplasm] → Fe2+ [cytosol] + GDP [cytosol] + H+ [cytosol] + Phosphate [cytosol]
   Genes: WP_034261088.1

28. Iron (III) transport via ABC system (GTP) (periplasm)
   GTP [cytosol] + H2O [cytosol] + Fe3+ [periplasm] → Fe3+ [cytosol] + GDP [cytosol] + H+ [cytosol] + Phosphate [cytosol]
   Genes: WP_034261088.1

29. Glycerol-3-phosphate : phosphate antiporter (periplasm)
   Phosphate [cytosol] + Glycerol 3-phosphate [periplasm] → Glycerol 3-phosphate [cytosol] + Phosphate [periplasm]

30. Bicarbonate transport (Na/HCO3 cotransport periplasme)
   Sodium [periplasm] + Bicarbonate [periplasm] → Bicarbonate [cytosol] + Sodium [cytosol]
   Genes: WP_034259758.1

31. H2O transport via diffusion (periplasm)
   H2O [periplasm] ⇌ H2O [cytosol]
   Genes: none (spontaneous)

32. Hydrogen transport diffusion (periplasm)
   H2 [periplasm] ⇌ H2 [cytosol]
   Genes: none (spontaneous)

33. Hexanoate transport via proton symport, reversible (periplasm)
   H+ [periplasm] + Hexanoate (n-C6:0) [periplasm] ⇌ H+ [cytosol] + Hexanoate (n-C6:0) [cytosol]
   Genes: WP_034260341.1

34. Hypoxanthine transport (periplasm)
   Hypoxanthine [periplasm] ⇌ Hypoxanthine [cytosol]

35. L-isoleucine reversible transport via proton symport (periplasm)
   H+ [periplasm] + L-Isoleucine [periplasm] ⇌ H+ [cytosol] + L-Isoleucine [cytosol]
   Genes: WP_034260239.1

36. KDO(2)-lipid IV A transport via ABC system (periplasm)
   ATP [cytosol] + H2O [cytosol] + KDO(2)-lipid IV(A) [cytosol] → ADP [cytosol] + H+ [cytosol] + Phosphate [cytosol] + KDO(2)-lipid IV(A) [periplasm]
   Genes: WP_034258637.1 or WP_034261394.1

37. L-alanyl-L-glutamate transport in via proton symport (periplasm)
   L-alanine-L-glutamate [periplasm] + H+ [periplasm] → L-alanine-L-glutamate [cytosol] + H+ [cytosol]
   Genes: WP_034260845.1 or WP_034260847.1

38. L-leucine reversible transport via proton symport (periplasm)
   H+ [periplasm] + L-Leucine [periplasm] ⇌ H+ [cytosol] + L-Leucine [cytosol]
   Genes: WP_034260239.1

39. L-lysine transport out via proton antiport (cytoplasm to periplasm)
   L-Lysine [cytosol] + H+ [periplasm] → H+ [cytosol] + L-Lysine [periplasm]
   Genes: WP_034261665.1

40. Methanol reversible transport via diffusion (periplasm)
   Methanol [periplasm] ⇌ Methanol [cytosol]
   Genes: none (spontaneous)

41. Phosphatidate transport via ABC system (n-C16:0, periplasm)
   ATP [cytosol] + H2O [cytosol] + 1,2-dihexadecanoyl-sn-glycerol 3-phosphate [cytosol] → ADP [cytosol] + H+ [cytosol] + Phosphate [cytosol] + 1,2-dihexadecanoyl-sn-glycerol 3-phosphate [periplasm]
   Genes: WP_034258637.1 or WP_034261394.1

42. Phosphatidate transport via ABC system (n-C18:0, periplasm)
   ATP [cytosol] + H2O [cytosol] + 1,2-dioctadecanoyl-sn-glycerol 3-phosphate [cytosol] → ADP [cytosol] + H+ [cytosol] + Phosphate [cytosol] + 1,2-dioctadecanoyl-sn-glycerol 3-phosphate [periplasm]
   Genes: WP_034258637.1 or WP_034261394.1

43. Phosphatidate transport via ABC system (n-C18:1, periplasm)
   ATP [cytosol] + H2O [cytosol] + 1,2-dioctadec-11-enoyl-sn-glycerol 3-phosphate [cytosol] → ADP [cytosol] + H+ [cytosol] + Phosphate [cytosol] + 1,2-dioctadec-11-enoyl-sn-glycerol 3-phosphate [periplasm]
   Genes: WP_034258637.1 or WP_034261394.1

44. Phosphatidylethanolamine transport via ABC system (n-C12:0, periplasm)
   ATP [cytosol] + H2O [cytosol] + Phosphatidylethanolamine (didodecanoyl, n-C12:0) [cytosol] → ADP [cytosol] + H+ [cytosol] + Phosphate [cytosol] + Phosphatidylethanolamine (didodecanoyl, n-C12:0) [periplasm]
   Genes: WP_034258637.1 or WP_034261394.1 or WP_034261651.1

45. Phosphatidylethanolamine transport via ABC system (n-C14:0, periplasm)
   ATP [cytosol] + H2O [cytosol] + Phosphatidylethanolamine (ditetradecanoyl, n-C14:0) [cytosol] → ADP [cytosol] + H+ [cytosol] + Phosphate [cytosol] + Phosphatidylethanolamine (ditetradecanoyl, n-C14:0) [periplasm]
   Genes: WP_034258637.1 or WP_034261394.1

46. Phosphatidylethanolamine transport via ABC system (n-C14:1, periplasm)
   ATP [cytosol] + H2O [cytosol] + Phosphatidylethanolamine (ditetradec-7-enoyl, n-C14:1) [cytosol] → ADP [cytosol] + H+ [cytosol] + Phosphate [cytosol] + Phosphatidylethanolamine (ditetradec-7-enoyl, n-C14:1) [periplasm]
   Genes: WP_034258637.1 or WP_034261394.1

47. Phosphatidylethanolamine transport via ABC system (n-C16:0, periplasm)
   ATP [cytosol] + H2O [cytosol] + Phosphatidylethanolamine (dihexadecanoyl, n-C16:0) [cytosol] → ADP [cytosol] + H+ [cytosol] + Phosphate [cytosol] + Phosphatidylethanolamine (dihexadecanoyl, n-C16:0) [periplasm]
   Genes: WP_034258637.1 or WP_034261394.1 or WP_034261651.1

48. Phosphatidylethanolamine transport via ABC system (n-C16:1, periplasm)
   ATP [cytosol] + H2O [cytosol] + Phosphatidylethanolamine (dihexadec-9enoyl, n-C16:1) [cytosol] → ADP [cytosol] + H+ [cytosol] + Phosphate [cytosol] + Phosphatidylethanolamine (dihexadec-9enoyl, n-C16:1) [periplasm]
   Genes: WP_034258637.1 or WP_034261394.1 or WP_034261651.1

49. Phosphatidylethanolamine transport via ABC system (n-C18:0, periplasm)
   ATP [cytosol] + H2O [cytosol] + Phosphatidylethanolamine (dioctadecanoyl, n-C18:0) [cytosol] → ADP [cytosol] + H+ [cytosol] + Phosphate [cytosol] + Phosphatidylethanolamine (dioctadecanoyl, n-C18:0) [periplasm]
   Genes: WP_034258637.1 or WP_034261394.1 or WP_034261651.1

50. Phosphatidylethanolamine transport via ABC system (n-C18:1, periplasm)
   ATP [cytosol] + H2O [cytosol] + Phosphatidylethanolamine (dioctadec-11-enoyl, n-C18:1) [cytosol] → ADP [cytosol] + H+ [cytosol] + Phosphate [cytosol] + Phosphatidylethanolamine (dioctadec-11-enoyl, n-C18:1) [periplasm]
   Genes: WP_034258637.1 or WP_034261394.1 or WP_034261651.1

51. Phosphatidylglycerol transport via ABC system (n-C12:0, periplasm)
   ATP [cytosol] + H2O [cytosol] + Phosphatidylglycerol (didodecanoyl, n-C12:0) [cytosol] → ADP [cytosol] + H+ [cytosol] + Phosphate [cytosol] + Phosphatidylglycerol (didodecanoyl, n-C12:0) [periplasm]
   Genes: WP_034258637.1 or WP_034261394.1

52. Phosphatidylglycerol transport via ABC system (n-C14:0, periplasm)
   ATP [cytosol] + H2O [cytosol] + Phosphatidylglycerol (ditetradecanoyl, n-C14:0) [cytosol] → ADP [cytosol] + H+ [cytosol] + Phosphate [cytosol] + Phosphatidylglycerol (ditetradecanoyl, n-C14:0) [periplasm]
   Genes: WP_034258637.1 or WP_034261394.1

53. Phosphatidylglycerol transport via ABC system (n-C14:1, periplasm)
   ATP [cytosol] + H2O [cytosol] + Phosphatidylglycerol (ditetradec-7-enoyl, n-C14:1) [cytosol] → ADP [cytosol] + H+ [cytosol] + Phosphate [cytosol] + Phosphatidylglycerol (ditetradec-7-enoyl, n-C14:1) [periplasm]
   Genes: WP_034258637.1 or WP_034261394.1

54. Phosphatidylglycerol transport via ABC system (n-C16:0, periplasm)
   ATP [cytosol] + H2O [cytosol] + Phosphatidylglycerol (dihexadecanoyl, n-C16:0) [cytosol] → ADP [cytosol] + H+ [cytosol] + Phosphate [cytosol] + Phosphatidylglycerol (dihexadecanoyl, n-C16:0) [periplasm]
   Genes: WP_034258637.1 or WP_034261394.1

55. Phosphatidylglycerol transport via ABC system (n-C16:1, periplasm)
   ATP [cytosol] + H2O [cytosol] + Phosphatidylglycerol (dihexadec-9-enoyl, n-C16:1) [cytosol] → ADP [cytosol] + H+ [cytosol] + Phosphate [cytosol] + Phosphatidylglycerol (dihexadec-9-enoyl, n-C16:1) [periplasm]
   Genes: WP_034258637.1 or WP_034261394.1

56. Phosphatidylglycerol transport via ABC system (n-C18:0, periplasm)
   ATP [cytosol] + H2O [cytosol] + Phosphatidylglycerol (dioctadecanoyl, n-C18:0) [cytosol] → ADP [cytosol] + H+ [cytosol] + Phosphate [cytosol] + Phosphatidylglycerol (dioctadecanoyl, n-C18:0) [periplasm]
   Genes: WP_034258637.1 or WP_034261394.1

57. Phosphatidylglycerol transport via ABC system (n-C18:1, periplasm)
   ATP [cytosol] + H2O [cytosol] + Phosphatidylglycerol (dioctadec-11-enoyl, n-C18:1) [cytosol] → ADP [cytosol] + H+ [cytosol] + Phosphate [cytosol] + Phosphatidylglycerol (dioctadec-11-enoyl, n-C18:1) [periplasm]
   Genes: WP_034258637.1 or WP_034261394.1

58. Phosphatidylglycerophosphate transport via ABC system (n-C18:0, periplasm)
   ATP [cytosol] + H2O [cytosol] + Phosphatidylglycerophosphate (dioctadecanoyl, n-C18:0) [cytosol] → ADP [cytosol] + H+ [cytosol] + Phosphate [cytosol] + Phosphatidylglycerophosphate (dioctadecanoyl, n-C18:0) [periplasm]
   Genes: WP_034258637.1 or WP_034261394.1 or WP_034261651.1

59. Inorganic diphosphatase (one proton translocation) (periplasm), EC 3.6.1.1
   H2O [cytosol] + Diphosphate [cytosol] → 2 Phosphate [cytosol] + H+ [periplasm]
   Genes: WP_034259474.1

60. Na+/Propionate symporter (periplasm)
   Sodium [periplasm] + Propionate (n-C3:0) [periplasm] → Sodium [cytosol] + Propionate (n-C3:0) [cytosol]

61. L-Prolinylglycine (Pro-Gly) transport via ABC system (periplasm)
   ATP [cytosol] + H2O [cytosol] + L-Prolinylglycine [periplasm] → ADP [cytosol] + H+ [cytosol] + Phosphate [cytosol] + L-Prolinylglycine [cytosol]

62. D Tartrate facilitated transport periplasm
   D-tartrate [periplasm] ⇌ D-tartrate [cytosol]

63. L-valine reversible transport via proton symport (periplasm)
   H+ [periplasm] + L-Valine [periplasm] ⇌ H+ [cytosol] + L-Valine [cytosol]
   Genes: WP_034260239.1

64. L-cysteine uptake via ABC system (periplasm), EC 3.6.3.21
   ATP [cytosol] + H2O [cytosol] + L-Cysteine [periplasm] → ADP [cytosol] + L-Cysteine [cytosol] + H+ [cytosol] + Phosphate [cytosol]

65. L-cysteine export via facilitated transport
   L-Cysteine [cytosol] → L-Cysteine [periplasm]
   Genes: WP_034258276.1

66. Indole transport via proton symport, irreversible (periplasm)
   H+ [cytosol] + Indole [cytosol] → H+ [periplasm] + Indole [periplasm]
   Genes: WP_034259733.1 or (WP_034259733.1 and WP_034260936.1)

67. Indole transport via proton symport, reversible (periplasm)
   H+ [periplasm] + Indole [periplasm] ⇌ H+ [cytosol] + Indole [cytosol]